5-phospho-alpha-D-ribose 1-diphosphate biosynthesis in Dialister succinatiphilus YIT 11850

Class: Metabolic intermediate biosynthesis. Proteins placed by automatic annotation (unreviewed entries).

Sub-pathway: 5-phospho-alpha-D-ribose 1-diphosphate from D-ribose 5-phosphate (route I)
Step 1 of 1: ribose-phosphate diphosphokinase (EC 2.7.6.1). Genes: prs (HMPREF9453_00863, H1CZS5)
  D-ribose 5-phosphate + ATP = 5-phospho-alpha-D-ribose 1-diphosphate + AMP + H(+) [RHEA:15609]
